A KEGG organism pathway
Organism: Brevundimonas pondensis (Prokaryotes > Bacteria > Alphaproteobacteria > Brevundimonas)
The steps and any description are KEGG's general ones. This genome's genes are matched to them by orthology.

[Genes]
  mutS (IFE19_17110): DNA mismatch repair protein MutS [K03555]
  mutL (IFE19_07380): DNA mismatch repair endonuclease MutL [K03572]
  IFE19_09015: UvrD-helicase domain-containing protein [K03657; EC 5.6.2.4]
  IFE19_12725: exodeoxyribonuclease VII large subunit [K03601; EC 3.1.11.6]
  IFE19_11650: exodeoxyribonuclease VII small subunit [K03602; EC 3.1.11.6]
  recJ (IFE19_10105): single-stranded-DNA-specific exonuclease RecJ [K07462; EC 3.1.-.-]
  ssb (IFE19_01380): single-stranded DNA-binding protein [K03111]
  ssb (IFE19_10850): single-stranded DNA-binding protein [K03111]
  dnaE (IFE19_09150): DNA polymerase III subunit alpha [K02337; EC 2.7.7.7]
  IFE19_00010: DNA polymerase III subunit beta [K02338; EC 2.7.7.7]
  IFE19_14845: DNA polymerase III subunit gamma/tau [K02343; EC 2.7.7.7]
  IFE19_16525: DNA polymerase III subunit delta [K02340; EC 2.7.7.7]
  IFE19_08410: DNA polymerase III subunit delta' [K02341; EC 2.7.7.7]
  IFE19_06540: 3'-5' exonuclease [K02342; EC 2.7.7.7]
  dnaQ (IFE19_16610): DNA polymerase III subunit epsilon [K02342; EC 2.7.7.7]
  IFE19_06920: DNA polymerase III subunit chi [K02339; EC 2.7.7.7]
  ligA (IFE19_06545): NAD-dependent DNA ligase LigA [K01972; EC 6.5.1.2]
  IFE19_01265: DNA adenine methylase [K06223; EC 2.1.1.72]
  IFE19_02010: DNA adenine methylase [K06223; EC 2.1.1.72]

The pathway described above: Mismatch repair - Brevundimonas pondensis
KEGG pathway bpon03430
Class: Genetic Information Processing > Replication and repair
